# Fatty acid degradation - Tolypothrix sp. PCC 7910
KEGG pathway toq00071
Organism: Tolypothrix sp. PCC 7910 (Prokaryotes > Bacteria > Cyanobacteriota > Tolypothrix)
Genes are placed on KEGG's reference pathway by orthology. The organism may not use every step.
Class: Metabolism > Lipid metabolism

## Reactions
Hexadecanoic acid <=> Palmitoyl-CoA. ATP + Hexadecanoic acid + CoA <=> AMP + Palmitoyl-CoA + Diphosphate (R01280, EC 6.2.1.3). Catalysed by long-chain-fatty-acid---CoA ligase: HCG51_10740, HCG51_20995.
Primary alcohol <=> Aldehyde. Primary alcohol + NAD+ <=> Aldehyde + NADH + H+ (R00623, EC 1.1.1.1). Catalysed by S-(hydroxymethyl)glutathione dehydrogenase / alcohol dehydrogenase: HCG51_17965; acetaldehyde dehydrogenase / alcohol dehydrogenase: adhE (HCG51_08285); alcohol dehydrogenase, propanol-preferring: HCG51_31475.
Aldehyde <=> Fatty acid. Aldehyde + NAD+ + H2O <=> Fatty acid + NADH + H+ (R00631, EC 1.2.1.3). Catalysed by aldehyde dehydrogenase (NAD+): HCG51_09155, HCG51_09625.

## Modules complete in this genome
beta-Oxidation, acyl-CoA synthesis (M00086)
